# Vesicle trafficking > clathrin coated vesicle (CCV) machinery > AP-3 Golgi to vacuole cargo adaptor complex > AP3M medium mu subunit

Organism: Ostreococcus lucimarinus
Source: MapMan bin assignment (Mercator4 X4, Ensembl Plants 39)

Genes assigned to this bin (1):
- OSTLU_50277 (hypothetical protein)

Identifier: 22.1.5.3
Parent bin: Vesicle trafficking > clathrin coated vesicle (CCV) machinery > AP-3 Golgi to vacuole cargo adaptor complex
